One subsystem of EMBL GEMs Celeribacter neptunius DSM 26471, a genome-scale metabolic model of Celeribacter neptunius DSM 26471: 20 reactions and 24 genes.
The model file names no subsystems; reactions are grouped by the subsystem or pathway that their identifiers have in BiGG, VMH, KEGG or MetaCyc, so a group may be only a fragment of its pathway.

reaction | equation | compartment | EC | gene rule | PMID
3-deoxy-D-arabino-heptulosonate 7-phosphate synthetase | D-Erythrose 4-phosphate + H2O + Phosphoenolpyruvate -> 2-Dehydro-3-deoxy-D-arabino-heptonate 7-phosphate + Phosphate | cytosol | 2.5.1.54 | WP_090057849.1 | -
3-dehydroquinate synthase | 2-Dehydro-3-deoxy-D-arabino-heptonate 7-phosphate -> 3-Dehydroquinate + Phosphate | cytosol | 4.2.3.4 | WP_090057649.1 | -
3-dehydroquinate dehydratase, irreversible | 3-Dehydroquinate -> 3-Dehydroshikimate + H2O | cytosol | 4.2.1.10 | WP_090061298.1 | -
Shikimate dehydrogenase | 3-Dehydroshikimate + H+ + NADPH <-> NADP+ + Shikimate | cytosol | 1.1.1.282 | WP_090061001.1 | -
Shikimate kinase | ATP + Shikimate -> ADP + H+ + Shikimate 5-phosphate | cytosol | 2.7.1.71 | WP_090057645.1 | -
3-phosphoshikimate 1-carboxyvinyltransferase | Phosphoenolpyruvate + Shikimate 5-phosphate <-> 5-O-(1-Carboxyvinyl)-3-phosphoshikimate + Phosphate | cytosol | 2.5.1.19 | WP_090061854.1 | -
Chorismate synthase | 5-O-(1-Carboxyvinyl)-3-phosphoshikimate -> Chorismate + Phosphate | cytosol | 4.2.3.5 | WP_090060898.1 | -
Anthranilate synthase | Chorismate + L-Glutamine -> Anthranilate + L-Glutamate + H+ + Pyruvate | cytosol | 4.1.3.27 | WP_090056480.1 or (WP_090056484.1 and WP_090058927.1) | -
Anthranilate phosphoribosyltransferase | Anthranilate + 5-Phospho-alpha-D-ribose 1-diphosphate -> Diphosphate + N-(5-Phospho-D-ribosyl)anthranilate | cytosol | 2.4.2.18 | WP_090056480.1 or WP_090060447.1 | -
Phosphoribosylanthranilate isomerase (irreversible) | N-(5-Phospho-D-ribosyl)anthranilate -> 1-(2-Carboxyphenylamino)-1-deoxy-D-ribulose 5-phosphate | cytosol | 5.3.1.24 | WP_090061872.1 | -
Indole-3-glycerol-phosphate synthase | 1-(2-Carboxyphenylamino)-1-deoxy-D-ribulose 5-phosphate + H+ -> C'-(3-Indolyl)-glycerol 3-phosphate + CO2 + H2O | cytosol | 4.1.1.48 | WP_090056449.1 | -
Tryptophan synthase (indoleglycerol phosphate) | C'-(3-Indolyl)-glycerol 3-phosphate + L-Serine -> Glyceraldehyde 3-phosphate + H2O + L-Tryptophan | cytosol | 4.2.1.20 | WP_090061888.1 and WP_090061996.1 | -
Tryptophan synthase (indoleglycerol phosphate) | C'-(3-Indolyl)-glycerol 3-phosphate -> Glyceraldehyde 3-phosphate + Indole | cytosol | 4.2.1.20 | WP_090061888.1 | -
Tryptophan synthase (indole) | Indole + L-Serine -> H2O + L-Tryptophan | cytosol | 4.2.1.20 | WP_090061996.1 | -
Phenylalanine transaminase | 2-Oxoglutarate + L-Phenylalanine <-> L-Glutamate + Phenylpyruvate | cytosol | 2.6.1.9 | WP_090055682.1 or WP_090058922.1 or WP_090059342.1 or WP_090059545.1 or WP_090060908.1 or WP_090062030.1 or WP_090062733.1 | -
Tyrosine transaminase | 2-Oxoglutarate + L-Tyrosine <-> 3-(4-Hydroxyphenyl)pyruvate + L-Glutamate | cytosol | 2.6.1.1, 2.6.1.5, 2.6.1.57 | WP_090055682.1 or WP_090058922.1 or WP_090059545.1 or WP_090062030.1 or WP_090062733.1 | -
Indolepyruvate ferredoxin oxidoreductase (phenylpyvurate) | CoA + Phenylpyruvate + Ferredoxin (oxidized form 4:2) <-> CO2 + H+ + Phenylacetyl-CoA + Ferredoxin (reduced form 4:2) | cytosol | - | - | -
Chorismate mutase | Chorismate -> Prephenate | cytosol | 5.4.99.5 | - | -
Prephenate dehydrogenase | NAD+ + Prephenate -> 3-(4-Hydroxyphenyl)pyruvate + CO2 + NADH | cytosol | 1.3.1.12 | WP_090061854.1 or WP_090062031.1 | -
Prephenate dehydratase | H+ + Prephenate -> CO2 + H2O + Phenylpyruvate | cytosol | 4.2.1.91 | WP_090061673.1 | -

Genes: WP_090056480.1, WP_090060447.1, WP_090056484.1, WP_090058927.1, WP_090060898.1, WP_090057849.1, WP_090057649.1, WP_090061298.1, WP_090056449.1, WP_090055682.1, WP_090058922.1, WP_090059342.1, WP_090059545.1, WP_090060908.1, WP_090062030.1, WP_090062733.1, WP_090061854.1, WP_090062031.1, WP_090061673.1, WP_090061872.1, WP_090061001.1, WP_090057645.1, WP_090061888.1, WP_090061996.1

Subsystem: Tyrosine, Tryptophan, and Phenylalanine Metabolism